# Valine, leucine and isoleucine degradation - Leucobacter luti
KEGG pathway llut00280
Organism: Leucobacter luti (Prokaryotes > Bacteria > Actinomycetota > Leucobacter)
The steps and any description are KEGG's general ones. This genome's genes are matched to them by orthology.
Class: Metabolism > Amino acid metabolism

Reactions:
- L-Leucine <=> 4-Methyl-2-oxopentanoate. L-Leucine + 2-Oxoglutarate <=> 4-Methyl-2-oxopentanoate + L-Glutamate (R01090, EC 2.6.1.42). Catalysed by branched-chain amino acid aminotransferase: K1X41_03010.
- 4-Methyl-2-oxopentanoate + Thiamin diphosphate => 3-Methyl-1-hydroxybutyl-ThPP. 4-Methyl-2-oxopentanoate + Thiamin diphosphate <=> 3-Methyl-1-hydroxybutyl-ThPP + CO2 (R07601, EC 1.2.4.4). Catalysed by 2-oxoisovalerate dehydrogenase E1 component subunit alpha: pdhA (K1X41_05000), K1X41_09240; 2-oxoisovalerate dehydrogenase E1 component subunit beta: K1X41_05005, K1X41_09245; 2-oxoisovalerate dehydrogenase E1 component: K1X41_09570.
- 3-Methyl-1-hydroxybutyl-ThPP + Enzyme N6-(lipoyl)lysine <=> [Dihydrolipoyllysine-residue (2-methylpropanoyl)transferase] S-(3-methylbutanoyl)dihydrolipoyllysine + Thiamin diphosphate (R07602, EC 1.2.4.4). Catalysed by 2-oxoisovalerate dehydrogenase E1 component subunit alpha: pdhA, K1X41_09240; 2-oxoisovalerate dehydrogenase E1 component subunit beta: K1X41_05005, K1X41_09245; 2-oxoisovalerate dehydrogenase E1 component: K1X41_09570.
- [Dihydrolipoyllysine-residue (2-methylpropanoyl)transferase] S-(3-methylbutanoyl)dihydrolipoyllysine => 3-Methylbutanoyl-CoA + Enzyme N6-(dihydrolipoyl)lysine. 3-Methylbutanoyl-CoA + Enzyme N6-(dihydrolipoyl)lysine <=> CoA + [Dihydrolipoyllysine-residue (2-methylpropanoyl)transferase] S-(3-methylbutanoyl)dihydrolipoyllysine (R04097, EC 2.3.1.168). Catalysed by 2-oxoisovalerate dehydrogenase E2 component (dihydrolipoyl transacylase): K1X41_05010, K1X41_09250.
- Enzyme N6-(dihydrolipoyl)lysine => Enzyme N6-(lipoyl)lysine. Enzyme N6-(dihydrolipoyl)lysine + NAD+ <=> Enzyme N6-(lipoyl)lysine + NADH + H+ (R07618, EC 1.8.1.4). Catalysed by dihydrolipoyl dehydrogenase: lpdA (K1X41_01245).
- Propanoyl-CoA => (S)-Methylmalonyl-CoA. ATP + Propanoyl-CoA + HCO3- <=> ADP + Orthophosphate + (S)-Methylmalonyl-CoA (R01859, EC 6.4.1.3). Catalysed by acetyl-CoA/propionyl-CoA/long-chain acyl-CoA carboxylase, biotin carboxylase, biotin carboxyl carrier protein: K1X41_11100; propionyl-CoA/long-chain acyl-CoA carboxylase carboxyl transferase subunit: K1X41_11210.
- 3-Methyl-2-oxobutanoic acid + Thiamin diphosphate => 2-Methyl-1-hydroxypropyl-ThPP. 3-Methyl-2-oxobutanoic acid + Thiamin diphosphate <=> 2-Methyl-1-hydroxypropyl-ThPP + CO2 (R07599, EC 1.2.4.4). Catalysed by 2-oxoisovalerate dehydrogenase E1 component subunit alpha: pdhA, K1X41_09240; 2-oxoisovalerate dehydrogenase E1 component subunit beta: K1X41_05005, K1X41_09245; 2-oxoisovalerate dehydrogenase E1 component: K1X41_09570.
- 2-Methyl-1-hydroxypropyl-ThPP + Enzyme N6-(lipoyl)lysine <=> [Dihydrolipoyllysine-residue (2-methylpropanoyl)transferase] S-(2-methylpropanoyl)dihydrolipoyllysine + Thiamin diphosphate (R07600, EC 1.2.4.4). Catalysed by 2-oxoisovalerate dehydrogenase E1 component subunit alpha: pdhA, K1X41_09240; 2-oxoisovalerate dehydrogenase E1 component subunit beta: K1X41_05005, K1X41_09245; 2-oxoisovalerate dehydrogenase E1 component: K1X41_09570.
- (S)-3-Methyl-2-oxopentanoic acid + Thiamin diphosphate => 2-Methyl-1-hydroxybutyl-ThPP. (S)-3-Methyl-2-oxopentanoic acid + Thiamin diphosphate <=> 2-Methyl-1-hydroxybutyl-ThPP + CO2 (R07603, EC 1.2.4.4). Catalysed by 2-oxoisovalerate dehydrogenase E1 component subunit alpha: pdhA, K1X41_09240; 2-oxoisovalerate dehydrogenase E1 component subunit beta: K1X41_05005, K1X41_09245; 2-oxoisovalerate dehydrogenase E1 component: K1X41_09570.
- Enzyme N6-(lipoyl)lysine + 2-Methyl-1-hydroxybutyl-ThPP => [Dihydrolipoyllysine-residue (2-methylpropanoyl)transferase] S-(2-methylbutanoyl)dihydrolipoyllysine + Thiamin diphosphate. 2-Methyl-1-hydroxybutyl-ThPP + Enzyme N6-(lipoyl)lysine <=> [Dihydrolipoyllysine-residue (2-methylpropanoyl)transferase] S-(2-methylbutanoyl)dihydrolipoyllysine + Thiamin diphosphate (R07604, EC 1.2.4.4). Catalysed by 2-oxoisovalerate dehydrogenase E1 component subunit alpha: pdhA, K1X41_09240; 2-oxoisovalerate dehydrogenase E1 component subunit beta: K1X41_05005, K1X41_09245; 2-oxoisovalerate dehydrogenase E1 component: K1X41_09570.
- [Dihydrolipoyllysine-residue (2-methylpropanoyl)transferase] S-(2-methylbutanoyl)dihydrolipoyllysine => (S)-2-Methylbutanoyl-CoA + Enzyme N6-(dihydrolipoyl)lysine. (S)-2-Methylbutanoyl-CoA + Enzyme N6-(dihydrolipoyl)lysine <=> CoA + [Dihydrolipoyllysine-residue (2-methylpropanoyl)transferase] S-(2-methylbutanoyl)dihydrolipoyllysine (R03174, EC 2.3.1.168). Catalysed by 2-oxoisovalerate dehydrogenase E2 component (dihydrolipoyl transacylase): K1X41_05010, K1X41_09250.
- 2-Methylbut-2-enoyl-CoA => (2S,3S)-3-Hydroxy-2-methylbutanoyl-CoA. (2S,3S)-3-Hydroxy-2-methylbutanoyl-CoA <=> 2-Methylbut-2-enoyl-CoA + H2O (R04204, EC 4.2.1.17). Catalysed by enoyl-CoA hydratase: K1X41_03725.
- 2-Methylacetoacetyl-CoA => Propanoyl-CoA + Acetyl-CoA. Propanoyl-CoA + Acetyl-CoA <=> CoA + 2-Methylacetoacetyl-CoA (R00927, EC 2.3.1.16). Catalysed by acetyl-CoA acyltransferase: K1X41_01335.
- Acetyl-CoA <=> Acetoacetyl-CoA. 2 Acetyl-CoA <=> CoA + Acetoacetyl-CoA (R00238, EC 2.3.1.16, 2.3.1.9). Catalysed by acetyl-CoA C-acetyltransferase: K1X41_10260; acetyl-CoA acyltransferase: K1X41_01335.
- [Dihydrolipoyllysine-residue (2-methylpropanoyl)transferase] S-(2-methylpropanoyl)dihydrolipoyllysine => 2-Methylpropanoyl-CoA + Enzyme N6-(dihydrolipoyl)lysine. 2-Methylpropanoyl-CoA + Enzyme N6-(dihydrolipoyl)lysine <=> CoA + [Dihydrolipoyllysine-residue (2-methylpropanoyl)transferase] S-(2-methylpropanoyl)dihydrolipoyllysine (R02662, EC 2.3.1.168). Catalysed by 2-oxoisovalerate dehydrogenase E2 component (dihydrolipoyl transacylase): K1X41_05010, K1X41_09250.
- 2-Methylprop-2-enoyl-CoA => (S)-3-Hydroxyisobutyryl-CoA. 2-Methylprop-2-enoyl-CoA + H2O <=> (S)-3-Hydroxyisobutyryl-CoA (R04224, EC 4.2.1.17). Catalysed by enoyl-CoA hydratase: K1X41_03725.
- (S)-3-Hydroxyisobutyrate <=> (S)-Methylmalonate semialdehyde. (S)-3-Hydroxyisobutyrate + NAD+ <=> (S)-Methylmalonate semialdehyde + NADH + H+ (R05066, EC 1.1.1.31). Catalysed by 3-hydroxyisobutyrate dehydrogenase: K1X41_04040.
- (S)-Methylmalonate semialdehyde => Methylmalonate. (S)-Methylmalonate semialdehyde + NAD+ + H2O <=> Methylmalonate + NADH + H+ (R03869, EC 1.2.1.3). Catalysed by aldehyde dehydrogenase (NAD+): K1X41_06250.
- 3-Methylcrotonyl-CoA <=> 3-Hydroxyisovaleryl-CoA. 3-Hydroxyisovaleryl-CoA <=> 3-Methylcrotonyl-CoA + H2O (R04137, EC 4.2.1.17). Catalysed by enoyl-CoA hydratase: K1X41_03725.
- L-Valine <=> 3-Methyl-2-oxobutanoic acid. L-Valine + 2-Oxoglutarate <=> 3-Methyl-2-oxobutanoic acid + L-Glutamate (R01214, EC 2.6.1.42). Catalysed by branched-chain amino acid aminotransferase: K1X41_03010.
- 2-Methyl-3-oxopropanoate => Propanoyl-CoA. 2-Methyl-3-oxopropanoate + CoA + NAD+ <=> Propanoyl-CoA + CO2 + NADH + H+ (R00922, EC 1.2.1.27). Catalysed by malonate-semialdehyde dehydrogenase (acetylating) / methylmalonate-semialdehyde dehydrogenase: K1X41_06750, K1X41_09295.
- L-Isoleucine <=> (S)-3-Methyl-2-oxopentanoic acid. L-Isoleucine + 2-Oxoglutarate <=> (S)-3-Methyl-2-oxopentanoic acid + L-Glutamate (R02199, EC 2.6.1.42). Catalysed by branched-chain amino acid aminotransferase: K1X41_03010.
- L-3-Aminoisobutanoate <=> (S)-Methylmalonate semialdehyde. L-3-Aminoisobutanoate + 2-Oxoglutarate <=> (S)-Methylmalonate semialdehyde + L-Glutamate (R04188, EC 2.6.1.22). Catalysed by 4-aminobutyrate aminotransferase / (S)-3-amino-2-methylpropionate transaminase / 5-aminovalerate transaminase: gabT (K1X41_00345), K1X41_14080.
